Galactose metabolism in Neorhizobium alkalisoli

Class: Carbohydrate metabolism. Proteins placed by automatic annotation (unreviewed entries).

Member: UDP-glucose 4-epimerase (EC 5.1.3.2). Genes: FHW37_104498 (A0A561QS64), FHW37_103816 (A0A561QX51)
  UDP-alpha-D-glucose = UDP-alpha-D-galactose [RHEA:22168]
